Organism: Sequoiadendron giganteum
Source: MapMan bin assignment (PLAZA 5.0)

Regulatory (21):
SEGI_10607, SEGI_33933, SEGI_41186, SEGI_14992, SEGI_38111, SEGI_25138, SEGI_36356, SEGI_01677, SEGI_33582, SEGI_28881, SEGI_12963, SEGI_28616, SEGI_26127, SEGI_24711, SEGI_29449, SEGI_06337, SEGI_16954, SEGI_39259, SEGI_38922, SEGI_02582, SEGI_01817

MapMan bin: Multi-process regulation > PEB protein-dependent signalling
Identifier: 27.8
Parent bin: Multi-process regulation
Child terms with annotated genes: Multi-process regulation > PEB protein-dependent signalling > regulatory protein (PEBP) (21)
